Protein modification > targeting peptide maturation > endomembrane system > gamma secretase complex > component NCT
Chenopodium quinoa, MapMan bin assignment (PLAZA 5.0)

Identifier: 18.11.1.5.2
Parent bin: Protein modification > targeting peptide maturation > endomembrane system > gamma secretase complex

Genes assigned to this bin (2):
- LOC110722427 (nicastrin-like)
- LOC110728738 (nicastrin-like)
